Flp/Tad pili in Tomitella fengzijianii HY188

Genome GCF_007559025.1 (Actinomycetota); 4 of 12 orthologous groups present.

- CpaB, Flp/Tad pilus assembly protein CpaB/RcpC (COG3745): FO059_RS06425 (WP_143907317.1, 282 aa)
- CpaF, Flp/Tad pilus assembly ATPase CpaF/TadA (COG4962): FO059_RS02715 (WP_233267003.1, 391 aa)
- TadB, Flp/Tad pilus assembly platform protein TadB (COG4965): FO059_RS02720 (WP_143906155.1, 273 aa)
- TadC, Flp/Tad pilus assembly platform protein TadC (COG2064): FO059_RS02725 (WP_233267002.1, 276 aa)
Not found in this genome: CpaA (COG4960), CpaC (COG4964), CpaE (COG4963), Flp (COG3847), RcpB (COG6008), TadD (COG5010), TadE (COG4961), TadF (COG6007)
